A KEGG organism pathway
Organism: Shewanella oneidensis (Prokaryotes > Bacteria > other Gammaproteobacteria > Shewanella)
Derived from the reference map by orthology, which does not show that the pathway is active here.

[Interactions and regulation (reference wiring, genes placed by orthology)]
* Orthophosphate is linked to phoR (relation type not given).
* phoR activates phoB and SO_4388 [phoB1] by phosphorylation.
* phoB induces expression of phoA.
* SO_4388 [phoB1] induces expression of phoA and phoD.
* Nitrate/Nitrite is linked to narQ (relation type not given).
* narQ activates narP by phosphorylation.
* narP induces expression of fdnG.
* Magnesium cation is linked to phoQ/SO_4648 [phoQ] (relation type not given).
* phoQ/SO_4648 [phoQ] activates phoP/SO_4647 [phoP] by phosphorylation.
* Polymyxin B is linked to phoQ/SO_4648 [phoQ] (relation type not given).
* Potassium cation is linked to envZ (relation type not given).
* envZ activates ompR by phosphorylation.
* ompR induces expression of SO_1821 [ompF].
* cpxA activates cpxR by phosphorylation.
* D-Glucose is linked to rcsF (relation type not given).
* csrA induces expression of barA.
* barA activates uvrY by phosphorylation.
* Trimethylamine N-oxide is linked to torS (relation type not given).
* torS activates torR by phosphorylation.
* torR induces expression of torC, torA and torD.
* L-Noradrenaline/L-Adrenaline activates qseC.
* qseC activates qseB by phosphorylation.
* qseB induces expression of fliC, fliA and pomA/motA.
* SO_0352 [desK] activates SO_0351 [desR] by phosphorylation.
* glnD activates glnB.
* glnB activates glnL.
* glnL activates glnG by phosphorylation.
* glnG induces expression of puuA/glnA.
* Nitrogen is linked to glnL (relation type not given).
* rpoN induces expression of pilA.
* L-Noradrenaline/L-Adrenaline is linked to qseC (relation type not given).
* The complex of cheA + SO_0584 [aer] group (SO_0584 [aer], SO_1385 [aer], SO_3404 [aer], SO_0500 [mcp], SO_0987 [mcp], SO_1056 [mcp], SO_1278 [mcp], SO_1434 [mcp], SO_2083 [mcp], SO_2117 [mcp], SO_2123 [mcp], SO_2240 [mcp], SO_2323 [mcp], SO_3052 [mcp], SO_3282 [mcp], SO_3582 [mcp], SO_3642 [mcp], SO_3838 [mcp], SO_4053 [mcp], SO_4454 [mcp], SO_4466 [mcp], SO_4557 [mcp], SO_4635 [mcp], SO_A0106 [mcp]) + cheW activates cheY/SO_0549 [cheY], cheB and cheV by phosphorylation.
* cheB inhibits SO_0584 [aer] group by demethylation.
* cheR activates SO_0584 [aer] group by methylation.
* Tetrathionate is linked to ttrS/SO_1417 [ttrS] (relation type not given).
* ttrS/SO_1417 [ttrS] activates ttrR/SO_1416 [ttrR] by phosphorylation.
* flrA induces expression of flrB.
* flrB activates flrC by phosphorylation.
* rpoN induces expression of flrB.
* Pyruvate activates yehU.
* yehU activates yehT by phosphorylation.
* prrB activates prrA by phosphorylation.
* prrA induces expression of petA, petB, petC, ccoN, ccoO, ccoQ, ccoP, cydA, cydB and ybgT.
* SO_2118 [hsbA] inhibits flgM.
* flgM inhibits fliA.

[Genes]
* phoR (SO_1559): phosphate-responsive two component signal transduction system histidine kinase with PAS and DUF3329 domains PhoR [K07636; EC 2.7.13.3]
* phoB (SO_1558): phosphate-responsive two component signal transduction system response regulator PhoB [K07657]
* SO_4388: two component signal transduction system response regulator [K07658]
* phoA (SO_0830): periplasmic alkaline phosphatase PhoA [K01077; EC 3.1.3.1]
* phoD (SO_0806): Ca(2+)-dependent phospholipase D PhoD [K01113; EC 3.1.3.1]
* pstS (SO_1560): ABC-type phosphate uptake system substrate-binding component PstS [K02040]
* pstS (SO_4292): ABC-type phosphate uptake system substrate-binding component PstS [K02040]
* phoQ (SO_1945): two component signal transduction system histidine kinase PhoQ [K07637; EC 2.7.13.3]
* SO_4648: two component signal transduction system histidine kinase [K07637; EC 2.7.13.3]
* phoP (SO_1946): two component signal transduction system response regulator PhoP [K07660]
* SO_4647: two component signal transduction system response regulator OmpR family [K07660]
* envZ (SO_4634): osmolarity-responsive two component signal transduction system histidine kinase EnvZ [K07638; EC 2.7.13.3]
* ompR (SO_4633): osmolarity-responsive two component signal transduction system response regulator OmpR [K07659]
* SO_1821: outer membrane porin [K09476]
* cpxA (SO_4478): periplasmic stress-responsive two component signal transduction system histidine kinase CpxA [K07640; EC 2.7.13.3]
* cpxR (SO_4477): periplasmic stress-responsive two component signal transduction system response regulator CpxR [K07662]
* cusB (SO_4597): copper/silver efflux pump MFP component CusB [K07798]
* cusB (SO_A0154): copper/silver efflux pump MFP component CusB [K07798]
* cusA (SO_4598): copper/silver efflux pump permease component CusA [K07787]
* cusA (SO_A0153): copper/silver efflux pump permease component CusA [K07787]
* qseC (SO_2105): AI-3-responsive two component signal transduction system histidine kinase QseC [K07645; EC 2.7.13.3]
* qseB (SO_2104): AI-3-responsive two component signal transduction system response regulator QseB [K07666]
* fliC (SO_3237): flagellin FliC [K02406]
* fliC (SO_3238): flagellin FliC [K02406]
* fliA (SO_3210): RNA polymerase sigma-28 factor for flagellar operon FliA [K02405]
* pomA (SO_1529): stator-force generator of Na+ coupled flagellar motor PomA [K02556]
* motA (SO_4287): stator-force generator of H+ coupled flagellar motor MotA [K02556]
* kdpE (SO_0059): two component signal transduction system controlling the osmosenstive K+ channel response regulator KdpE [K07667]
* torS (SO_1230): TMAO-responsive two component signal transduction system hybrid histidine kinase/response regulator TorS [K07647; EC 2.7.13.3]
* torR (SO_1228): TMAO-responsive two component signal transduction system response regulator TorR [K07772]
* torC (SO_1233): trimethylamine N-oxide reductase membrane anchored cytochrome c component TorC [K03532]
* torA (SO_1232): trimethylamine-N-oxide reductase TorA [K07811; EC 1.7.2.3]
* torD (SO_1231): TorA-specific chaperone TorD [K03533]
* arcA (SO_3988): two component signal transduction system controlling aerobic respiration response regulator ArcA [K07773]
* ctaA (SO_4613): heme A synthase CtaA [K02259; EC 1.17.99.9]
* dnaA (SO_0008): chromosomal replication initiator protein DnaA [K02313]
* dcuB (SO_4417): anaerobic C4-dicarboxylate transporter DcuB [K07792]
* sfcA (SO_3855): NAD-dependent malate dehydrogenase (oxaloacetate-decarboxylating) SfcA [K00027; EC 1.1.1.38]
* natA (SO_0070): ABC-type sodium efflux system ATPase component NatA [K09697; EC 7.2.2.4]
* natB (SO_0069): ABC-type sodium efflux system permease component NatB [K09696]
* yehU (SO_2822): two component signal transduction system histidine kinase with GAF sensory domain YehU [K27882; EC 2.7.13.3]
* yehT (SO_2823): two component signal transduction system response regulator YehT [K27883]
* narQ (SO_3981): nitrate/nitrite-responsive two component signal transduction system histidine kinase NarQ [K07674; EC 2.7.13.3]
* narP (SO_3982): nitrate/nitrite-responsive two component signal transduction system response regulator NarP [K07685]
* fdnG (SO_0101): nitrate-inducible formate dehydrogenase molybdopterin-binding subunit FdnG [K08348; EC 1.17.5.3]
* rcsF (SO_3150): outer membrane RCS phosphorelay signaling cascade trigger RcsF [K06080]
* rcsB (SO_4444): two component signal transduction system response regulator of capsule flagella and curli biosynthesis RcsB [K07687]
* barA (SO_3457): two component signal transduction system hybrid histidine kinase/response regulator with DUF2222 and Hpt domains BarA [K07678; EC 2.7.13.3]
* uvrY (SO_1860): two component signal transduction system response regulator UvrY [K07689]
* csrA (SO_3426): carbon storage regulator CsrA [K03563]
* ampC (SO_2388): class C beta-lactamase AmpC [K01467; EC 3.5.2.6]
* SO_0352: two component signal transduction system histidine kinase [K07778; EC 2.7.13.3]
* SO_0351: two component signal transduction system response regulator LuxR family [K07693]
* glnD (SO_1626): protein-P-II uridylyltransferase GlnD [K00990; EC 2.7.7.59]
* glnB (SO_3519): regulatory protein for nitrogen assimilation by glutamine synthetase GlnB [K04751]
* glnL (SO_4471): nitrogen-responsive two component signal transduction system histidine kinase with PAS sensory domain GlnL [K07708; EC 2.7.13.3]
* glnG (SO_4472): nitrogen-responsive two component signal transduction system Sigma54-dependent response regulator GlnG [K07712]
* puuA (SO_1268): gamma-glutamyl-putrescine synthase PuuA [K01915; EC 6.3.1.2]
* glnA (SO_4410): glutamine synthetase GlnA [K01915; EC 6.3.1.2]
* atoE (SO_1391): short chain fatty acids transporter AtoE [K02106]
* ivdA (SO_1677): 3-ketoacyl-CoA thiolase IvdA [K00626; EC 2.3.1.9]
* dctD (SO_3138): C4-dicarboxylate-responsive two component Sigma54-dependent signal transduction system response regulator DctD [K10126]
* rpoN (SO_3961): RNA polymerase sigma-54 factor RpoN [K03092]
* pilA (SO_0417): type IV pilin protein PilA [K02650]
* hyaC (SO_2097): periplasmic [Ni-Fe] hydrogenase cytochrome b subunit HyaC [K03620]
* cheR (SO_2124): chemotaxis signal transduction system MCP methyltransferase CheR [K00575; EC 2.1.1.80]
* cheR (SO_2325): chemotaxis signal transduction system MCP methyltransferase CheR [K00575; EC 2.1.1.80]
* cheR (SO_3251): chemotaxis signal transduction system MCP methyltransferase CheR [K00575; EC 2.1.1.80]
* SO_0500: chemotaxis signal transduction system methyl accepting sensory transducer with 4HB_MCP sensory domain [K03406]
* SO_0987: methyl accepting sensory transducer with Cache_2 small molecule binding domain [K03406]
* SO_1056: methyl accepting sensory transducer with Cache_1 small molecule binding domain [K03406]
* SO_1278: chemotaxis signal transduction system methyl accepting sensory transducer [K03406]
* SO_1434: chemotaxis signal transduction system methyl accepting sensory transducer with 4HB_MCP sensory domain [K03406]
* SO_2083: chemotaxis signal transduction system methyl accepting sensory transducer [K03406]
* SO_2117: chemotaxis signal transduction system methyl accepting sensory transducer [K03406]
* SO_2123: chemotaxis signal transduction system methyl accepting sensory transducer [K03406]
* SO_2240: energy taxis modulating methyl accepting sensory transducer with Cache_2 sensory domain [K03406]
* SO_2323: chemotaxis signal transduction system methyl accepting sensory transducer [K03406]
* SO_3052: methyl-accepting chemotaxis protein [K03406]
* SO_3282: energy taxis modulating methyl accepting sensory transducer [K03406]
* SO_3582: methyl-accepting chemotaxis sensory transducer with 4HB sensory domain [K03406]
* SO_3642: energy taxis modulating methyl accepting sensory transducer [K03406]
* SO_3838: chemotaxis signal transduction system methyl accepting sensory transducer [K03406]
* SO_4053: methyl-accepting chemotaxis protein [K03406]
* SO_4454: energy taxis-modulating methyl-accepting chemotaxis protein with Cache_1 sensory domain [K03406]
* SO_4466: chemotaxis signal transduction system methyl accepting sensory transducer [K03406]
* SO_4557: methyl-accepting chemotaxis protein with Cache sensory domain [K03406]
* SO_4635: chemotaxis signal transduction system methyl accepting sensory transducer [K03406]
* SO_A0106: methyl-accepting chemotaxis protein [K03406]
* SO_0584: chemotaxis signal transduction system methyl accepting sensory transducer with PAS sensory domain [K03776]
* SO_1385: chemotaxis signal transduction system methyl accepting sensory transducer with PAS sensory domain [K03776]
* SO_3404: methyl accepting sensory transducer with PAS sensory domain [K03776]
* cheW (SO_2122): chemotaxis signal transduction system adaptor protein CheW [K03408]
* cheW (SO_2324): chemotaxis signal transduction system adaptor protein CheW [K03408]
* cheW (SO_3202): chemotaxis signal transduction system adaptor protein CheW [K03408]
* cheW (SO_3203): chemotaxis signal transduction system adaptor protein CheW [K03408]
* cheA (SO_2121): chemotaxis signal transduction system histidine kinase CheA [K03407; EC 2.7.13.3]
* cheA (SO_3207): chemotaxis signal transduction system histidine kinase CheA [K03407; EC 2.7.13.3]
* SO_0549: two component signal transduction system response regulator [K03413]
* cheY (SO_2120): chemotaxis signal transduction system response regulator CheY [K03413]
* cheY (SO_2318): chemotaxis signal transduction system response regulator CheY [K03413]
* cheY (SO_3209): chemotaxis signal transduction system response regulator CheY [K03413]
* cheB (SO_2126): chemotaxis signal transduction system response regulator with glutamate methylesterase domain CheB [K03412; EC 3.1.1.61, 3.5.1.44]
* cheB (SO_2327): chemotaxis signal transduction system response regulator with glutamate methylesterase domain CheB [K03412; EC 3.1.1.61, 3.5.1.44]
* cheB (SO_3206): chemotaxis signal transduction system response regulator with glutamate methylesterase domain CheB [K03412; EC 3.1.1.61, 3.5.1.44]
* cheV (SO_1989): chemotaxis signal transduction system response regulator CheV [K03415]
* cheV (SO_3123): chemotaxis signal transduction system response regulator CheV [K03415]
* cheV (SO_3252): chemotaxis signal transduction system response regulator CheV [K03415]
* SO_1100: TRAP transporter substrate-binding component [K11688]
* dctP (SO_3134): TRAP-type C4-dicarboxylate:H+ symport system substrate-binding component DctP [K11688]
* dctQ (SO_3135): TRAP-type C4-dicarboxylate:H+ symport system small permease component DctQ [K11689]
* dctM (SO_3136): TRAP-type C4-dicarboxylate:H+ symport system large permease component DctM [K11690]
* SO_1417: two component signal transduction system histidine kinase [K13040; EC 2.7.13.3]
* ttrS (SO_4155): thiosulfate/tetrathionate-responsive two component signal transduction system histidine kinase TtrS [K13040; EC 2.7.13.3]
* SO_1416: two component signal transduction system response regulator LuxR family [K13041]
* ttrR (SO_4157): thiosulfate/tetrathionate-responsive two component signal transduction system response regulator TtrR [K13041]
* flrA (SO_3232): Sigma54-dependent transcriptional regulator for flagellar biosynthesis FlrA [K10941]
* flrB (SO_3231): two component signal transduction system controlling flagellar biosynthesis histidine kinase with PAS sensory domain FlrB [K10942; EC 2.7.13.3]
* flrC (SO_3230): two component signal transduction system controlling flagella biosynthesis Sigma54-dependent response regulator FlrC [K10943]
* crp (SO_0624): cAMP-responsive regulator of catabolite repression Crp [K10914]
* glsA (SO_3365): glutaminase A GlsA [K01425; EC 3.5.1.2]
* prrB (SO_4173): oxygen-responsive two component signal transduction system controlling redox affected systems histidine kinase PrrB [K15011; EC 2.7.13.3]
* prrA (SO_4172): oxygen-responsive two component signal transduction system controlling redox affected systems response regulator PrrA [K15012]
* petA (SO_0608): ubiquinol-cytochrome c reductase FeS subunit PetA [K00411; EC 7.1.1.8]
* petB (SO_0609): ubiquinol-cytochrome c reductase cytochrome b subunit PetB [K00412]
* petC (SO_0610): ubiquinol-cytochrome c reductase cytochrome c1 subunit PetC [K00413]
* ccoN (SO_2364): Cbb3-type cytochrome c oxidase subunit I CcoN [K00404; EC 7.1.1.9]
* ccoO (SO_2363): Cbb3-type cytochrome c oxidase subunit II CcoO [K00405]
* ccoQ (SO_2362): Cbb3-type cytochrome c oxidase subunit IV CcoQ [K00407]
* ccoP (SO_2361): Cbb3-type cytochrome c oxidase subunit III CcoP [K00406]
* cydA (SO_3286): cytochrome d ubiquinol oxidase subunit I CydA [K00425; EC 7.1.1.7]
* cydB (SO_3285): cytochrome d ubiquinol oxidase subunit II CydB [K00426; EC 7.1.1.7]
* ybgT (SO_3284): protein YbgT [K00424; EC 7.1.1.7]
* tolC (SO_3904): global secretion system secretin TolC [K12340]
* SO_4090: ABC-type efflux system secretin component [K12340]
* wza (SO_3193): outer membrane polysaccharide export channel protein Wza [K01991]
* ptpA (SO_2208): low molecular weight phosphotyrosine protein phosphatase PtpA [K25307; EC 3.1.3.48]
* SO_2118: chemotaxis locus anti-sigma factor antagonist [K20978]
* flgM (SO_3254): flagellar biosynthesis anti-sigma factor FlgM [K02398]

The pathway described above: Two-component system - Shewanella oneidensis
KEGG pathway son02020
Class: Environmental Information Processing > Signal transduction
